MapMan bin: Cellular respiration > oxidative phosphorylation > NADH dehydrogenase complex > non-core modules > component NDUFC2/B14.5b
Species: Arabidopsis thaliana
Database: MapMan bin assignment (MapMan store resource 532)
Identifier: 2.4.1.4.7
Parent bin: Cellular respiration > oxidative phosphorylation > NADH dehydrogenase complex > non-core modules

Genes assigned to this bin (1):
- AT4G20150 (excitatory amino acid transporter)
